2026100.4 (emmamglass/bacterialvaginosis_interactions): Carbon fixation in photosynthetic organisms
Organism: Gardnerella kenyensis
3 reactions and 4 genes.
The model file names no subsystems; reactions are grouped by the subsystem or pathway that their identifiers have in BiGG, VMH, KEGG or MetaCyc, so a group may be only a fragment of its pathway.
Gene identifiers with a prefix, such as gva:HMPREF0424_0902, appear to be sequence matches in KEGG and can belong to other species.

1. Transketolase, Putative (rxn31366_c), EC 2.2.1.1
   D-fructose-6-phosphate + Glyceraldehyde3-phosphate <-> D-Erythrose4-phosphate + D-Xylulose5-phosphate  (cytosol)
   Genes: gva:HMPREF0424_0902 or apv:Apar_0129

2. Sedoheptulose 1,7-Bisphosphate D-Glyceraldehyde-3-Phosphate-Lyase (rxn31868_c), EC 4.1.2.-, 4.1.2.13
   Glycerone-phosphate + D-Erythrose4-phosphate <-> Sedoheptulose 1,7-bisphosphate  (cytosol)
   Genes: gva:HMPREF0424_0114

3. D-fructose-6-phosphate D-erythrose-4-phosphate-lyase (adding phosphate, acetyl-phosphate-forming) (rxn15060_c), EC 4.1.2.22
   6-O-phosphonato-beta-D-fructofuranose + Phosphate -> Acetylphosphate + H2O + D-Erythrose4-phosphate  (cytosol)
   Genes: gva:HMPREF0424_0625